Organism: Amborella trichopoda
Source: MapMan bin assignment (PLAZA 5.0)

SNAP25-group component (1):
ATR0064G056

MapMan bin: Vesicle trafficking > post-Golgi trafficking > target membrane fusion > membrane fusion complexes > Qbc-type SNARE components
Identifier: 22.3.5.1.3
Parent bin: Vesicle trafficking > post-Golgi trafficking > target membrane fusion > membrane fusion complexes
Child terms with annotated genes: Vesicle trafficking > post-Golgi trafficking > target membrane fusion > membrane fusion complexes > Qbc-type SNARE components > SNAP25-group component (1)
